Solute transport > primary active transport > P-type ATPase superfamily > P4 family > phospholipid flippase complex > regulatory component ALIS
Chlamydomonas reinhardtii, MapMan bin assignment (PLAZA 5.0)

Identifier: 24.1.2.4.1.2
Parent bin: Solute transport > primary active transport > P-type ATPase superfamily > P4 family > phospholipid flippase complex

Genes assigned to this bin (2):
- CHLRE_06g278300v5 (uncharacterized protein)
- CHLRE_07g356750v5 (uncharacterized protein)
